# Cobalamin transport and metabolism - Dolichospermum sp. UHCC 0315A
KEGG pathway dou04980
Organism: Dolichospermum sp. UHCC 0315A (Prokaryotes > Bacteria > Cyanobacteriota > Dolichospermum)
Genes are placed on KEGG's reference pathway by orthology. The organism may not use every step.
Class: Organismal Systems > Digestive system

Interactions and regulation (reference wiring, genes placed by orthology)
  Key: -> activation, -| inhibition, => induced expression, =| repressed expression, --- binding, -+- dissociation, ..> indirect effect, -/- lost interaction, ... state change.
  btuR_1 -> Cob(II)alamin (binding/association)

Genes
  btuR_1 (BMF77_01861): Cob(I)yrinic acid a,c-diamide adenosyltransferase [K00798; EC 2.5.1.17]
  metH (BMF77_02968): Methionine synthase [K00548; EC 2.1.1.13]
